Organism: Tepidimonas aquatica. Proteins placed by automatic annotation (unreviewed entries).

Sub-pathway: pyridoxine 5'-phosphate from D-erythrose 4-phosphate
Step 3 of 5: phosphoserine transaminase (EC 2.6.1.52). Genes: serC (Taqua_01663, A0A554WK15)
  4-(phosphooxy)-L-threonine + 2-oxoglutarate = (R)-3-hydroxy-2-oxo-4-phosphooxybutanoate + L-glutamate [RHEA:16573]
  O-phospho-L-serine + 2-oxoglutarate = 3-phosphooxypyruvate + L-glutamate [RHEA:14329]
Step 5 of 5: pyridoxine 5'-phosphate synthase (EC 2.6.99.2). Genes: pdxJ (Taqua_01560, A0A554WLH3)
  3-amino-2-oxopropyl phosphate + 1-deoxy-D-xylulose 5-phosphate = pyridoxine 5'-phosphate + phosphate + 2 H2O + H(+) [RHEA:15265]

Pathway: pyridoxine 5'-phosphate biosynthesis (cofactor biosynthesis) in Tepidimonas aquatica.
